Glycerol degradation via glycerol kinase pathway in Cellulomonas triticagri

Class: Polyol metabolism. Proteins placed by automatic annotation (unreviewed entries).

Sub-pathway: sn-glycerol 3-phosphate from glycerol
Step 1 of 1: glycerol kinase (EC 2.7.1.30). Genes: glpK (EBM89_17435, A0A3M2IYG9)
  glycerol + ATP = sn-glycerol 3-phosphate + ADP + H(+) [RHEA:21644]
